GDP-L-fucose biosynthesis via de novo pathway in Kosakonia cowanii JCM 10956 = DSM 18146

Class: Nucleotide-sugar biosynthesis. Proteins placed by automatic annotation (unreviewed entries).

Sub-pathway: GDP-L-fucose from GDP-alpha-D-mannose
Step 2 of 2: GDP-L-fucose synthase (EC 1.1.1.271). Genes: fcl (BWI95_20135, A0A807LM68)
  GDP-beta-L-fucose + NADP(+) = GDP-4-dehydro-alpha-D-rhamnose + NADPH + H(+) [RHEA:18885]
